# Glycosphingolipid biosynthesis - lacto and neolacto series - Indicator indicator (greater honeyguide)
KEGG pathway iin00601
Organism: Indicator indicator (greater honeyguide) (Eukaryotes > Animals > Birds > other Telluraves)
Derived from the reference map by orthology, which does not show that the pathway is active here.
Only part of this genome's gene assignments is listed here.
Class: Metabolism > Glycan biosynthesis and metabolism

Glycosphingolipid biosynthesis, lacto-series, LacCer => Lc4Cer (module M00070, complete in this genome)
1) Lactosylceramide => Lc3Cer. UDP-N-acetyl-D-glucosamine + Lactosylceramide <=> UDP + Lc3Cer (R05971, EC 2.4.1.206). Catalysed by beta-1,3-N-acetylglucosaminyltransferase 5: B3GNT5 (128970951).
2) Lc3Cer => Lc4Cer. UDP-D-galactose + Lc3Cer <=> UDP + Lc4Cer (R06006, EC 2.4.1.86). Catalysed by beta-1,3-galactosyltransferase 1: B3GALT1 (128967255); beta-1,3-galactosyltransferase 2: B3GALT2 (128969300).

Further reactions
* Lc3Cer => Paragloboside. UDP-D-galactose + Lc3Cer <=> UDP + Paragloboside (R05977, EC 2.4.1.-). Catalysed by beta-1,4-galactosyltransferase 1: B4GALT1 (128979471); beta-1,4-galactosyltransferase 2: B4GALT2 (128969218); beta-1,4-galactosyltransferase 3: B4GALT3 (128981732).
* Lc4Cer => 3'-isoLM1. CMP-N-acetylneuraminate + Lc4Cer <=> CMP + 3'-isoLM1 (R06153, EC 2.4.3.6). Catalysed by N-acetyllactosaminide alpha-2,3-sialyltransferase (sialyltransferase 6): ST3GAL3 (128969735); beta-galactoside alpha-2,3-sialyltransferase (sialyltransferase 4C): ST3GAL4 (128977917).
* Paragloboside => nLc5Cer. UDP-N-acetyl-D-glucosamine + Paragloboside <=> UDP + nLc5Cer (R05975, EC 2.4.1.149). Catalysed by N-acetyllactosaminide beta-1,3-N-acetylglucosaminyltransferase: B3GNT2 (128969037).
* nLc5Cer => nLc6Cer. UDP-D-galactose + nLc5Cer <=> UDP + nLc6Cer (R06033, EC 2.4.1.-). Catalysed by beta-1,4-galactosyltransferase 1: B4GALT1; beta-1,4-galactosyltransferase 3: B4GALT3.
* nLc6Cer => nLc7Cer. UDP-N-acetyl-D-glucosamine + nLc6Cer <=> UDP + nLc7Cer (R05974, EC 2.4.1.149). Catalysed by N-acetyllactosaminide beta-1,3-N-acetylglucosaminyltransferase: B3GNT2.
* VI2Fuc-nLc6 => (Gal)3 (Glc)1 (GlcNAc)2 (LFuc)2 (Cer)1. GDP-L-fucose + VI2Fuc-nLc6 <=> GDP + G00081 (R06076, EC 2.4.1.152). Catalysed by 4-galactosyl-N-acetylglucosaminide 3-alpha-L-fucosyltransferase: FUT9 (128976040).
* (Gal)3 (Glc)1 (GlcNAc)2 (LFuc)2 (Cer)1 => Trifucosyl Lewis y. GDP-L-fucose + G00081 <=> GDP + Trifucosyl Lewis y (R06227, EC 2.4.1.152). Catalysed by 4-galactosyl-N-acetylglucosaminide 3-alpha-L-fucosyltransferase: FUT9.
* nLc6Cer => V3Fuc-nLc6Cer. GDP-L-fucose + nLc6Cer <=> GDP + V3Fuc-nLc6Cer (R06038, EC 2.4.1.152). Catalysed by 4-galactosyl-N-acetylglucosaminide 3-alpha-L-fucosyltransferase: FUT9.
* V3Fuc-nLc6Cer => V3Fuc,III3Fuc-nLc6Cer. GDP-L-fucose + V3Fuc-nLc6Cer <=> GDP + V3Fuc,III3Fuc-nLc6Cer (R06221, EC 2.4.1.152). Catalysed by 4-galactosyl-N-acetylglucosaminide 3-alpha-L-fucosyltransferase: FUT9.
* nLc6Cer => III3Fuc-nLc6Cer. GDP-L-fucose + nLc6Cer <=> GDP + III3Fuc-nLc6Cer (R06230, EC 2.4.1.152). Catalysed by 4-galactosyl-N-acetylglucosaminide 3-alpha-L-fucosyltransferase: FUT9.
* IV2Fuc-nLc4Cer => III3,IV2Fuc-nLc4Cer. GDP-L-fucose + IV2Fuc-nLc4Cer <=> GDP + III3,IV2Fuc-nLc4Cer (R06095, EC 2.4.1.152). Catalysed by 4-galactosyl-N-acetylglucosaminide 3-alpha-L-fucosyltransferase: FUT9.
* Paragloboside => III3Fuc-nLc4Cer. GDP-L-fucose + Paragloboside <=> GDP + III3Fuc-nLc4Cer (R06025, EC 2.4.1.152). Catalysed by 4-galactosyl-N-acetylglucosaminide 3-alpha-L-fucosyltransferase: FUT9.
* Sialyl-3-paragloboside => 3',8'-LD1. CMP-N-acetylneuraminate + Sialyl-3-paragloboside <=> CMP + 3',8'-LD1 (R06032, EC 2.4.3.8). Catalysed by alpha-N-acetylneuraminate alpha-2,8-sialyltransferase (sialyltransferase 8A): ST8SIA1 (128971374).
* Paragloboside => IV4Gala-nLc4-Cer. UDP-D-galactose + Paragloboside <=> UDP + IV4Gala-nLc4-Cer (R11375, EC 2.4.1.228). Catalysed by lactosylceramide 4-alpha-galactosyltransferase: A4GALT (128981175).
* nLc8Cer => (Gal)4 (Glc)1 (GlcNAc)3 (LFuc)1 (Cer)1. GDP-L-fucose + nLc8Cer <=> GDP + G00084 (R06039, EC 2.4.1.152). Catalysed by 4-galactosyl-N-acetylglucosaminide 3-alpha-L-fucosyltransferase: FUT9.
* (Gal)4 (Glc)1 (GlcNAc)3 (LFuc)1 (Cer)1 => (Gal)4 (Glc)1 (GlcNAc)3 (LFuc)2 (Cer)1. GDP-L-fucose + G00084 <=> GDP + G00085 (R06222, EC 2.4.1.152). Catalysed by 4-galactosyl-N-acetylglucosaminide 3-alpha-L-fucosyltransferase: FUT9.
* (Gal)4 (Glc)1 (GlcNAc)3 (LFuc)2 (Cer)1 => (Gal)4 (Glc)1 (GlcNAc)3 (LFuc)3 (Cer)1. GDP-L-fucose + G00085 <=> GDP + G00086 (R06224, EC 2.4.1.152). Catalysed by 4-galactosyl-N-acetylglucosaminide 3-alpha-L-fucosyltransferase: FUT9.

Modules complete in this genome
* Glycosphingolipid biosynthesis, lacto-series, LacCer => Lc4Cer (M00070)
* Glycosphingolipid biosynthesis, neolacto-series, LacCer => nLc4Cer (M00071)
